MapMan bin: RNA processing > pre-mRNA splicing > spliceosome-associated non-snRNP factor activities > splicing factor (SLU7)
Species: Oryza sativa ssp. japonica
Database: MapMan bin assignment (PLAZA 5.0)
Identifier: 16.2.6.9
Parent bin: RNA processing > pre-mRNA splicing > spliceosome-associated non-snRNP factor activities

Genes assigned to this bin (1):
- LOC4344572 (pre-mRNA-splicing factor SLU7-like)
